Organism: Streptomyces radiopugnans. Proteins placed by automatic annotation (unreviewed entries).

Member: tRNA (guanine(46)-N(7))-methyltransferase (EC 2.1.1.33). Genes: trmB (SAMN05216481_12099, A0A1H9K3K9)
  guanosine(46) in tRNA + S-adenosyl-L-methionine = N(7)-methylguanosine(46) in tRNA + S-adenosyl-L-homocysteine [RHEA:42708]

Pathway: N(7)-methylguanine-tRNA biosynthesis (trna modification) in Streptomyces radiopugnans.
